Organism: Pandoraea terrigena. Proteins placed by automatic annotation (unreviewed entries).

Member: chorismate lyase (EC 4.1.3.40). Genes: ubiC (PTE31013_01804, A0A5E4U2R1)
  chorismate = 4-hydroxybenzoate + pyruvate [RHEA:16505]
Member: 4-hydroxybenzoate polyprenyltransferase (EC 2.5.1.39). Genes: ubiA (PTE31013_01163, A0A5E4T2E9)
  all-trans-octaprenyl diphosphate + 4-hydroxybenzoate = 4-hydroxy-3-(all-trans-octaprenyl)benzoate + diphosphate [RHEA:27782]
Member: 2-methoxy-6-polyprenyl-1,4-benzoquinol methylase (EC 2.1.1.201); demethylmenaquinone methyltransferase (EC 2.1.1.163). Genes: ubiE (PTE31013_00802, A0A5E4SH99)
  a 2-methoxy-6-(all-trans-polyprenyl)benzene-1,4-diol + S-adenosyl-L-methionine = a 5-methoxy-2-methyl-3-(all-trans-polyprenyl)benzene-1,4-diol + S-adenosyl-L-homocysteine + H(+) [RHEA:28286]
  a 2-demethylmenaquinol + S-adenosyl-L-methionine = a menaquinol + S-adenosyl-L-homocysteine + H(+) [RHEA:42640]
Member: 4-hydroxy-3-polyprenylbenzoate decarboxylase (EC 4.1.1.98). Genes: ubiD (PTE31013_04353, A0A5E4Y7Q8)
  a 4-hydroxy-3-(all-trans-polyprenyl)benzoate + H(+) = a 2-(all-trans-polyprenyl)phenol + CO2 [RHEA:41680]
Member: 3-demethylubiquinol 3-O-methyltransferase (EC 2.1.1.64); 2-polyprenyl-6-hydroxyphenol methylase (EC 2.1.1.222). Genes: ubiG (PTE31013_01866, A0A5E4U688)
  a 3-demethylubiquinol + S-adenosyl-L-methionine = a ubiquinol + S-adenosyl-L-homocysteine + H(+) [RHEA:44380]
  a 3-(all-trans-polyprenyl)benzene-1,2-diol + S-adenosyl-L-methionine = a 2-methoxy-6-(all-trans-polyprenyl)phenol + S-adenosyl-L-homocysteine + H(+) [RHEA:31411]
Member: 3-demethoxyubiquinol 3-hydroxylase (EC 1.14.99.60). Genes: coq7 (PTE31013_01515, A0A5E4TPZ3)
  a 5-methoxy-2-methyl-3-(all-trans-polyprenyl)benzene-1,4-diol + AH2 + O2 = a 3-demethylubiquinol + A + H2O [RHEA:50908]
Other members. Genes: ubiK (PTE31013_00515, A0A5E4S3K4), ubiB (PTE31013_00805, A0A5E4SHG3), ubiJ (PTE31013_00804, A0A5E4SIK0), ubiH (PTE31013_01425, A0A5E4TIH6), ubiI (PTE31013_03198, A0A5E4WD17)

Pathway: ubiquinone biosynthesis (cofactor biosynthesis) in Pandoraea terrigena.
